beta-Alanine metabolism in Thermoanaerobacter sp. (strain X514)
Subsystem of Path2Models BMID000000141917, a genome-scale metabolic model of Thermoanaerobacter sp. (strain X514). It holds 6 reactions and 7 genes.
The model assigns no subsystems; reactions are grouped by the KEGG pathway of their KEGG reaction, so a group may be only a fragment of its pathway. Arrows are two-way because the pipeline did not curate directions.

- H(+) + 5'-S-methyl-5'-thioadenosine + spermine(4+) <=> spermidine(3+) + S-adenosylmethioninaminium in the intracellular. S-adenosylmethioninamine:spermidine 3-aminopropyltransferase (EC 2.5.1.16, 2.5.1.22), encoded by Teth514_1580.
- H(+) + diphosphate(3-) + AMP + (R)-pantothenate <=> beta-alanine zwitterion + ATP + (R)-pantoate in the intracellular. (R)-Pantoate:beta-alanine ligase (AMP-forming) (EC 6.3.2.1), encoded by Teth514_0426 or MetaCyc_GHCK_432_MONOMER.
- H(+) + L-aspartate(1-) <=> CO(2) + beta-alanine zwitterion in the intracellular. L-aspartate 1-carboxy-lyase (beta-alanine-forming) (EC 4.1.1.11, 4.1.1.15), encoded by Teth514_0425 or MetaCyc_GHCK_431_MONOMER.
- 2 H(+) + H2O + N-carbamoyl-beta-alaninate <=> CO(2) + beta-alanine zwitterion + NH4(+) in the intracellular. N-Carbamoyl-beta-alanine amidohydrolase (EC 3.5.1.6), no gene assigned.
- H(+) + uracil + NADPH <=> NADP(+) + 5,6-dihydrouracil in the intracellular. 5,6-Dihydrouracil:NADP+ oxidoreductase (EC 1.3.1.1, 1.3.1.2), no gene assigned.
- H2O + 5,6-dihydrouracil <=> H(+) + N-carbamoyl-beta-alaninate in the intracellular. 5,6-Dihydrouracil amidohydrolase (EC 3.5.2.2), encoded by MetaCyc_GHCK_428_MONOMER or MetaCyc_GHCK_2009_MONOMER.